Phenylacetate degradation in Termitidicoccus mucosus

Class: Aromatic compound metabolism. Proteins placed by automatic annotation (unreviewed entries).

Member: phenylacetate--CoA ligase (EC 6.2.1.30). Genes: AW736_16075 (A0A178IEY8)
  2-phenylacetate + ATP + CoA = phenylacetyl-CoA + AMP + diphosphate [RHEA:20956]
